L-lysine biosynthesis via DAP pathway in Winogradskyella aurantia

Class: Amino-acid biosynthesis. Proteins placed by automatic annotation (unreviewed entries).

Sub-pathway: (S)-tetrahydrodipicolinate from L-aspartate
Step 1 of 4: aspartate kinase (EC 2.7.2.4). Genes: CA834_02295 (A0A265V0A0), CA834_02550 (A0A265V0B8)
  L-aspartate + ATP = 4-phospho-L-aspartate + ADP [RHEA:23776]
Step 1 of 4: aspartate kinase (EC 2.7.2.4); homoserine dehydrogenase (EC 1.1.1.3). Genes: CA834_09180 (A0A265UTJ0)
  L-aspartate + ATP = 4-phospho-L-aspartate + ADP [RHEA:23776]
  L-homoserine + NAD(+) = L-aspartate 4-semialdehyde + NADH + H(+) [RHEA:15757]
  L-homoserine + NADP(+) = L-aspartate 4-semialdehyde + NADPH + H(+) [RHEA:15761]
Step 2 of 4: aspartate-semialdehyde dehydrogenase (EC 1.2.1.11). Genes: asd (CA834_01960, A0A265V017)
  L-aspartate 4-semialdehyde + phosphate + NADP(+) = 4-phospho-L-aspartate + NADPH + H(+) [RHEA:24284]
Step 3 of 4: 4-hydroxy-tetrahydrodipicolinate synthase (EC 4.3.3.7). Genes: dapA (CA834_14375, A0A265UM70)
  L-aspartate 4-semialdehyde + pyruvate = (2S,4S)-4-hydroxy-2,3,4,5-tetrahydrodipicolinate + H2O + H(+) [RHEA:34171]
Step 4 of 4: 4-hydroxy-tetrahydrodipicolinate reductase (EC 1.17.1.8). Genes: dapB (CA834_11775, A0A265UQN8)
  (S)-2,3,4,5-tetrahydrodipicolinate + NAD(+) + H2O = (2S,4S)-4-hydroxy-2,3,4,5-tetrahydrodipicolinate + NADH + H(+) [RHEA:35323]
  (S)-2,3,4,5-tetrahydrodipicolinate + NADP(+) + H2O = (2S,4S)-4-hydroxy-2,3,4,5-tetrahydrodipicolinate + NADPH + H(+) [RHEA:35331]

Sub-pathway: DL-2,6-diaminopimelate from LL-2,6-diaminopimelate
Step 1 of 1: diaminopimelate epimerase (EC 5.1.1.7). Genes: dapF (CA834_14270, A0A265UM48)
  (2S,6S)-2,6-diaminopimelate = meso-2,6-diaminopimelate [RHEA:15393]

Sub-pathway: L-lysine from DL-2,6-diaminopimelate
Step 1 of 1: diaminopimelate decarboxylase (EC 4.1.1.20). Genes: lysA (CA834_05230, A0A265UXX2)
  meso-2,6-diaminopimelate + H(+) = L-lysine + CO2 [RHEA:15101]
